L-arginine biosynthesis in Marinobacter maroccanus

Class: Amino-acid biosynthesis. Proteins placed by automatic annotation (unreviewed entries).

Sub-pathway: N(2)-acetyl-L-ornithine from L-glutamate
Step 1 of 4: amino-acid N-acetyltransferase (EC 2.3.1.1). Genes: argA (KEHDKFFH_14780, A0A2S5Z7R6)
  L-glutamate + acetyl-CoA = N-acetyl-L-glutamate + CoA + H(+) [RHEA:24292]
Step 1 of 4: amino-acid N-acetyltransferase (EC 2.3.1.1); glutamate N-acetyltransferase (EC 2.3.1.35). Genes: argJ (KEHDKFFH_18495, A0A2S5Z5L8)
  L-glutamate + acetyl-CoA = N-acetyl-L-glutamate + CoA + H(+) [RHEA:24292]
  N(2)-acetyl-L-ornithine + L-glutamate = N-acetyl-L-glutamate + L-ornithine [RHEA:15349]
Step 2 of 4: acetylglutamate kinase (EC 2.7.2.8). Genes: argB (KEHDKFFH_14795, A0A2S5Z7P9)
  N-acetyl-L-glutamate + ATP = N-acetyl-L-glutamyl 5-phosphate + ADP [RHEA:14629]
Step 3 of 4: N-acetyl-gamma-glutamyl-phosphate reductase (EC 1.2.1.38). Genes: argC (KEHDKFFH_18720, A0A2S5Z5C8)
  N-acetyl-L-glutamate 5-semialdehyde + phosphate + NADP(+) = N-acetyl-L-glutamyl 5-phosphate + NADPH + H(+) [RHEA:21588]
Step 4 of 4: acetylornithine transaminase (EC 2.6.1.11). Genes: argD (KEHDKFFH_18380, A0A2S5Z5N3)
  N(2)-acetyl-L-ornithine + 2-oxoglutarate = N-acetyl-L-glutamate 5-semialdehyde + L-glutamate [RHEA:18049]

Sub-pathway: carbamoyl phosphate from bicarbonate
Step 1 of 1: carbamoyl-phosphate synthase (glutamine-hydrolyzing) (EC 6.3.5.5). Genes: carA (KEHDKFFH_09895, A0A2S5ZA21)
  hydrogencarbonate + L-glutamine + 2 ATP + H2O = carbamoyl phosphate + L-glutamate + 2 ADP + phosphate + 2 H(+) [RHEA:18633]
  L-glutamine + H2O = L-glutamate + NH4(+) [RHEA:15889]
Step 1 of 1: carbamoyl-phosphate synthase (glutamine-hydrolyzing) (EC 6.3.5.5); carbamoyl-phosphate synthase (ammonia) (EC 6.3.4.16). Genes: carB (KEHDKFFH_09890, A0A2S5ZAL4)
  hydrogencarbonate + L-glutamine + 2 ATP + H2O = carbamoyl phosphate + L-glutamate + 2 ADP + phosphate + 2 H(+) [RHEA:18633]
  hydrogencarbonate + NH4(+) + 2 ATP = carbamoyl phosphate + 2 ADP + phosphate + 2 H(+) [RHEA:18029]

Sub-pathway: L-arginine from L-ornithine and carbamoyl phosphate
Step 2 of 3: argininosuccinate synthase (EC 6.3.4.5). Genes: argG (KEHDKFFH_01635, A0A2S5ZF96)
  L-citrulline + L-aspartate + ATP = 2-(N(omega)-L-arginino)succinate + AMP + diphosphate + H(+) [RHEA:10932]
Step 3 of 3: argininosuccinate lyase (EC 4.3.2.1). Genes: argH (KEHDKFFH_10635, A0A2S5Z9L2)
  2-(N(omega)-L-arginino)succinate = fumarate + L-arginine [RHEA:24020]
